EMBL GEMs Sphingomonas taxi ATCC 55669: PHAs Metabolism
Organism: Sphingomonas taxi ATCC 55669
14 reactions and 1 gene.
The model file names no subsystems; reactions are grouped by the subsystem or pathway that their identifiers have in BiGG, VMH, KEGG or MetaCyc, so a group may be only a fragment of its pathway.

- Coenzyme A + C10:0-Medium-chain length Polyhydroxyalkanoate. -> (R)-Hydroxydecanoyl-CoA + Medium-chain length Polyhydroxyalkanoate growing. in the cytosol. DPHAPC100, no gene assigned.
- (R)-Hydroxydecanoyl-CoA + Medium-chain length Polyhydroxyalkanoate growing. -> Coenzyme A + C10:0-Medium-chain length Polyhydroxyalkanoate. in the cytosol. PHAPC100, encoded by WP_038664290.1.
- (R)-3-Hydroxydodecanoyl-CoA + Medium-chain length Polyhydroxyalkanoate growing. -> Coenzyme A + C12:0-Medium-chain length Polyhydroxyalkanoate. in the cytosol. PHAPC120, encoded by WP_038664290.1.
- Coenzyme A + C12:0-Medium-chain length Polyhydroxyalkanoate. -> (R)-3-Hydroxydodecanoyl-CoA + Medium-chain length Polyhydroxyalkanoate growing. in the cytosol. DPHAPC120, no gene assigned.
- (R)-Hydroxydodecanoyl-5-en-CoA + Medium-chain length Polyhydroxyalkanoate growing. -> Coenzyme A + C12:1-Medium-chain length Polyhydroxyalkanoate. in the cytosol. PHAPC121, encoded by WP_038664290.1.
- Coenzyme A + C12:1-Medium-chain length Polyhydroxyalkanoate. -> (R)-Hydroxydodecanoyl-5-en-CoA + Medium-chain length Polyhydroxyalkanoate growing. in the cytosol. DPHAPC121, no gene assigned.
- (R)-3-hydroxytetradecanoyl-coa + Medium-chain length Polyhydroxyalkanoate growing. -> Coenzyme A + C14:0-Medium-chain length Polyhydroxyalkanoate. in the cytosol. PHAPC140, encoded by WP_038664290.1.
- Coenzyme A + C14:0-Medium-chain length Polyhydroxyalkanoate. -> (R)-3-hydroxytetradecanoyl-coa + Medium-chain length Polyhydroxyalkanoate growing. in the cytosol. DPHAPC140, no gene assigned.
- (R)-3-hydroxy-cis-myristol-7-eoyl-CoA + Medium-chain length Polyhydroxyalkanoate growing. -> Coenzyme A + C14:1-Medium-chain length Polyhydroxyalkanoate. in the cytosol. PHAPC141, encoded by WP_038664290.1.
- Coenzyme A + C14:1-Medium-chain length Polyhydroxyalkanoate. -> (R)-3-hydroxy-cis-myristol-7-eoyl-CoA + Medium-chain length Polyhydroxyalkanoate growing. in the cytosol. DPHAPC141, no gene assigned.
- (R)-Hydroxyhexanoyl-CoA + Medium-chain length Polyhydroxyalkanoate growing. -> Coenzyme A + C6:0-Medium-chain length Polyhydroxyalkanoate in the cytosol. PHAPC60, encoded by WP_038664290.1.
- Coenzyme A + C6:0-Medium-chain length Polyhydroxyalkanoate -> (R)-Hydroxyhexanoyl-CoA + Medium-chain length Polyhydroxyalkanoate growing. in the cytosol. DPHAPC60, no gene assigned.
- (R)-Hydroxyoctanoyl-CoA + Medium-chain length Polyhydroxyalkanoate growing. -> Coenzyme A + C8:0-Medium-chain length Polyhydroxyalkanoate. in the cytosol. PHAPC80, encoded by WP_038664290.1.
- Coenzyme A + C8:0-Medium-chain length Polyhydroxyalkanoate. -> (R)-Hydroxyoctanoyl-CoA + Medium-chain length Polyhydroxyalkanoate growing. in the cytosol. DPHAPC80, no gene assigned.